2-deoxy-D-ribose 1-phosphate degradation in Moniliophthora roreri MCA 2997

Class: Carbohydrate degradation. Proteins placed by automatic annotation (unreviewed entries).

Sub-pathway: D-glyceraldehyde 3-phosphate and acetaldehyde from 2-deoxy-alpha-D-ribose 1-phosphate
Step 2 of 2: deoxyribose-phosphate aldolase (EC 4.1.2.4). Genes: Moror_3773 (V2XXY9)
  2-deoxy-D-ribose 5-phosphate = D-glyceraldehyde 3-phosphate + acetaldehyde [RHEA:12821]
